MapMan bin: Photosynthesis > photophosphorylation > photosystem II > assembly > psbA-translation activator (HCF173)
Species: Oryza brachyantha
Database: MapMan bin assignment (PLAZA 5.0)
Identifier: 1.1.1.3.19
Parent bin: Photosynthesis > photophosphorylation > photosystem II > assembly

Genes assigned to this bin (2):
- OB02G12800
- OB06G34440
